MapMan bin: Coenzyme metabolism > iron-sulfur cluster assembly machinery > plastidial SUF system > assembly phase > SUF-BCD scaffold complex > component SUF-B
Species: Arabidopsis thaliana
Database: MapMan bin assignment (PLAZA 5.0)
Identifier: 7.11.1.1.1.1
Parent bin: Coenzyme metabolism > iron-sulfur cluster assembly machinery > plastidial SUF system > assembly phase > SUF-BCD scaffold complex

Genes assigned to this bin (1):
- ABCI8 (ATP binding cassette protein 1)
